Pathway: Teichoic acid biosynthesis - Limnobacter profundi
KEGG pathway limn00552
Organism: Limnobacter profundi (Prokaryotes > Bacteria > Betaproteobacteria > Limnobacter)
The steps and any description are KEGG's general ones. This genome's genes are matched to them by orthology.
Class: Metabolism > Glycan biosynthesis and metabolism

Teichoic acids (TAs) are a class of cell surface glycopolymers found in the cell wall of Gram-positive bacteria. They are anionic polymers consisting of glycerol phosphate (GroP) or ribitol phosphate (RboP) repeat units linked by phosphodiester bonds. There are two types of teichoic acids: wall teichoic acid (WTA), which is attached to peptidoglycan by a disaccharide linkage unit, and lipoteichoic acid (LTA), which is attached to the plasma membrane by the Glc-DAG anchor. The repat units of both WTA and LTA may further be modified by glycosyl residues and/or D-alanine esters, generating structural variations.

## Reactions
di-trans,poly-cis-Undecaprenyl diphosphate => di-trans,poly-cis-Undecaprenyl phosphate. di-trans,poly-cis-Undecaprenyl diphosphate + H2O <=> di-trans,poly-cis-Undecaprenyl phosphate + Orthophosphate (R05627, EC 3.6.1.27). Catalysed by undecaprenyl-diphosphatase: HKT17_15075.
UDP-N-acetyl-alpha-D-glucosamine => UDP-2-acetamido-4-dehydro-2,6-dideoxyglucose. UDP-N-acetyl-alpha-D-glucosamine <=> UDP-2-acetamido-4-dehydro-2,6-dideoxyglucose + H2O (R10266, EC 4.2.1.135). Catalysed by UDP-N-acetylglucosamine 4,6-dehydratase: HKT17_14160.
